1,4-dihydroxy-2-naphthoate biosynthesis in Kytococcus aerolatus

Class: Quinol/quinone metabolism. Proteins placed by automatic annotation (unreviewed entries).

Sub-pathway: 1,4-dihydroxy-2-naphthoate from chorismate
Step 2 of 7: 2-succinyl-5-enolpyruvyl-6-hydroxy-3-cyclohexene-1-carboxylic-acid synthase (EC 2.2.1.9). Genes: menD (SAMN05445756_0825, A0A212TAK9)
  isochorismate + 2-oxoglutarate + H(+) = 5-enolpyruvoyl-6-hydroxy-2-succinyl-cyclohex-3-ene-1-carboxylate + CO2 [RHEA:25593]
Step 4 of 7: o-succinylbenzoate synthase (EC 4.2.1.113). Genes: menC (SAMN05445756_0987, A0A212TCS9)
  (1R,6R)-6-hydroxy-2-succinyl-cyclohexa-2,4-diene-1-carboxylate = 2-succinylbenzoate + H2O [RHEA:10196]
Step 6 of 7: 1,4-dihydroxy-2-naphthoyl-CoA synthase (EC 4.1.3.36). Genes: menB (SAMN05445756_0989, A0A212TCN8)
  2-succinylbenzoyl-CoA + H(+) = 1,4-dihydroxy-2-naphthoyl-CoA + H2O [RHEA:26562]
